# Protein modification > lipidation > glycophosphatidylinositol (GPI) anchor addition > GPI pre-assembly > phosphoethanolamine transferase-II (PIG-F)

Organism: Actinidia chinensis
Source: MapMan bin assignment (PLAZA 5.0)

Genes assigned to this bin (2):
- Actinidia18259
- Actinidia25464

Identifier: 18.3.4.1.7
Parent bin: Protein modification > lipidation > glycophosphatidylinositol (GPI) anchor addition > GPI pre-assembly
